# Protein export - Neopusillimonas aestuarii
KEGG pathway pud03060
Organism: Neopusillimonas aestuarii (Prokaryotes > Bacteria > Betaproteobacteria > Neopusillimonas)
Derived from the reference map by orthology, which does not show that the pathway is active here.
Only part of this genome's gene assignments is listed here.
Class: Genetic Information Processing > Folding, sorting and degradation

Genes
* ffs (G9Q38_13685): signal recognition particle 4.5S RNA [K01983]
* secA (G9Q38_13900): preprotein translocase subunit SecA [K03070; EC 7.4.2.8]
* secB (G9Q38_05440): preprotein translocase subunit SecB [K03071]
* secD (G9Q38_06595): preprotein translocase subunit SecD [K03072]
* secE (G9Q38_03490): preprotein translocase subunit SecE [K03073]
* secF (G9Q38_06590): preprotein translocase subunit SecF [K03074]
* secG (G9Q38_07740): preprotein translocase subunit SecG [K03075]
* secY (G9Q38_03095): preprotein translocase subunit SecY [K03076]
* lepB (G9Q38_08110): signal peptidase I [K03100; EC 3.4.21.89]
* lspA (G9Q38_09800): lipoprotein signal peptidase [K03101; EC 3.4.23.36]
* ffh (G9Q38_14640): signal recognition particle protein [K03106; EC 3.6.5.4]
* ftsY (G9Q38_14370): fused signal recognition particle receptor [K03110]
* tatA (G9Q38_01950): sec-independent protein translocase protein TatA [K03116]
* tatB (G9Q38_01955): sec-independent protein translocase protein TatB [K03117]
* tatC (G9Q38_01960): sec-independent protein translocase protein TatC [K03118]
* yajC (G9Q38_06600): preprotein translocase subunit YajC [K03210]
* yidC (G9Q38_03635): YidC/Oxa1 family membrane protein insertase [K03217]
